Organism: Lupinus albus
Source: MapMan bin assignment (PLAZA 5.0)

Genes assigned to this bin (1):
- Lalb_Chr09g0333241

MapMan bin: Cell cycle organisation > DNA replication > elongation > DNA-tracking platform > PCNA sliding clamp loader complex > component RFC2
Identifier: 13.2.3.4.2.2
Parent bin: Cell cycle organisation > DNA replication > elongation > DNA-tracking platform > PCNA sliding clamp loader complex
